Organism: Quercus lobata
Source: MapMan bin assignment (PLAZA 5.0)

Purine transporter (3):
AZG1 AZG2 LOC115952423

Transporter (11):
LOC115950566, LOC115956393, LOC115957350, LOC115963260, LOC115967332, LOC115982709, LOC115989589, NAT12, QL02p006239, QL08p011866, QL12p038245

MapMan bin: Solute transport > carrier-mediated transport > APC superfamily > NCS-2 family
Identifier: 24.2.3.3
Parent bin: Solute transport > carrier-mediated transport > APC superfamily
Child terms with annotated genes: Solute transport > carrier-mediated transport > APC superfamily > NCS-2 family > purine transporter (AZG) (3); Solute transport > carrier-mediated transport > APC superfamily > NCS-2 family > solute transporter (NAT) (11)
